Glutathione metabolism in Prunus avium

Class: Sulfur metabolism. Proteins placed by automatic annotation (unreviewed entries).

Member: glutathione gamma-glutamate hydrolase (EC 3.4.19.13); gamma-glutamyltransferase (EC 2.3.2.2). Genes: LOC110751084 (A0A6P5RVS0)
  glutathione + H2O = L-cysteinylglycine + L-glutamate [RHEA:28807]
  an S-substituted glutathione + H2O = an S-substituted L-cysteinylglycine + L-glutamate [RHEA:59468]
  an N-terminal (5-L-glutamyl)-[peptide] + an alpha-amino acid = 5-L-glutamyl amino acid + an N-terminal L-alpha-aminoacyl-[peptide] [RHEA:23904]
